Carbohydrate-active enzymes of one genome, by CAZy family (locus or protein name [GenBank protein]).
Glycoside Hydrolases (GH) in 4 proteins; GlycosylTransferases (GT) in 10 proteins; Carbohydrate Esterases (CE) in 1 proteins; Carbohydrate-Binding Modules (CBM) in 4 proteins

GH77
  FTM74_01940 [UFX97189.1]
GH171
  FTM74_04710 [UFX97144.1]
GT5
  FTM74_01025 (GlgA) [UFX96476.1]
GT19
  FTM74_03640 [UFX96952.1]
GT28
  FTM74_00835 (MurG) [UFX96440.1]
GT30
  FTM74_02555 [UFX96750.1]
GT35
  FTM74_02770 [UFX97197.1]
GT44
  FTM74_02320 [UFX96709.1]
  FTM74_02315 [UFX96708.1]
  FTM74_02325 [UFX96710.1]
GT119
  FTM74_00830 (FtsW) [UFX96439.1]
  FTM74_00520 [UFX96389.1]
CE11
  FTM74_04310 [UFX97074.1]
CBM48+GH13
  FTM74_01695 [UFX96595.1]
  FTM74_01425 (GlgB) [UFX96548.1]
CBM50
  FTM74_04685 [UFX97141.1]
CBM50+CBM50
  FTM74_00825 [UFX96438.1]

This is Chlamydia muridarum TC0878::TnxL2/tetR-222.